# Migut.I01184 targets

Organism: Mimulus guttatus
Source: PlantRegMap
Method: promoter motif matches that lie in conserved elements or pass the FunTFBS conservation filter

Targets with a functional binding site (FunTFBS) (39):
Migut.A01207, Migut.B01822, Migut.C00274, Migut.C00433, Migut.D00143, Migut.D00404, Migut.D01210, Migut.D02322, Migut.D02383, Migut.E00810, Migut.E00840, Migut.E00901, Migut.E01038, Migut.E01116, Migut.F00021, Migut.F01210, Migut.H00386, Migut.H01171, Migut.H01173, Migut.H01413, Migut.H01416, Migut.H01685, Migut.I01023, Migut.I01024, Migut.J00039,
Migut.J00548, Migut.K00325, Migut.K00578, Migut.L02035, Migut.M00629, Migut.M01308, Migut.N00030, Migut.N01065, Migut.N03082, Migut.O00179, Migut.O00285, Migut.O00300, Migut.O00344, Migut.O00350

Targets with a motif in a conserved element (214):
Migut.I01197, Migut.L01435, Migut.N01994, Migut.N01995, Migut.K01505, Migut.D00009, Migut.E01118, Migut.G00047, Migut.G00527, Migut.E01643, Migut.F01596, Migut.L01054, Migut.N02045, Migut.H00922, Migut.K01055, Migut.L01068, Migut.L00369, Migut.B00478, Migut.A00671, Migut.H01921, Migut.K00329, Migut.L01943, Migut.K00549, Migut.D00491, Migut.N00150,
Migut.K01061, Migut.F00452, Migut.L01069, Migut.L00378, Migut.F00397, Migut.K01498, Migut.M00776, Migut.C00746, Migut.L00377, Migut.K01213, Migut.L01981, Migut.H00079, Migut.M00027, Migut.F01118, Migut.N00075, Migut.B00245, Migut.L00233, Migut.L00635, Migut.I01184, Migut.B01080, Migut.D02187, Migut.A00165, Migut.G00806, Migut.D02375, Migut.M00943,
Migut.L01901, Migut.D02394, Migut.M00905, Migut.I00882, Migut.M00421, Migut.B01156, Migut.B01512, Migut.K00190, Migut.J00299, Migut.N00948, Migut.E01315, Migut.F00538, Migut.D00592, Migut.D02430, Migut.D00658, Migut.O00451, Migut.L00822, Migut.J00154, Migut.L01939, Migut.M01922, Migut.N02231, Migut.C00958, Migut.G00526, Migut.B00699, Migut.B01543,
Migut.D01534, Migut.A00537, Migut.G00159, Migut.F00779, Migut.J01247, Migut.D01478, Migut.L00964, Migut.K01503, Migut.K00762, Migut.E00389, Migut.C00980, Migut.J00777, Migut.D01490, Migut.J00541, Migut.H00862, Migut.C00233, Migut.F00795, Migut.I00479, Migut.K00491, Migut.M01334, Migut.K00471, Migut.E00105, Migut.H01672, Migut.J01683, Migut.J00412,
Migut.C00434, Migut.A01055, Migut.K01348, Migut.K00192, Migut.L00890, Migut.F00414, Migut.I00306, Migut.A00192, Migut.L01998, Migut.I00304, Migut.D00591, Migut.C00213, Migut.H00891, Migut.J01788, Migut.E00388, Migut.N01993, Migut.N03258, Migut.N03207, Migut.G00167, Migut.B01337, Migut.H00141, Migut.D01566, Migut.E01679, Migut.I00749, Migut.M01090,
Migut.D01379, Migut.F01092, Migut.N01718, Migut.C00981, Migut.G00629, Migut.D01421, Migut.B01400, Migut.L00498, Migut.J01374, Migut.B00097, Migut.F01321, Migut.N00568, Migut.K00787, Migut.F01919, Migut.B01693, Migut.B01588, Migut.C00699, Migut.F00710, Migut.B01354, Migut.D01542, Migut.F00236, Migut.N03116, Migut.H00002, Migut.H02204, Migut.A00147,
Migut.N02633, Migut.K01145, Migut.I00612, Migut.D00187, Migut.I00301, Migut.N00112, Migut.G00622, Migut.F01074, Migut.I00748, Migut.H02388, Migut.D01400, Migut.G01329, Migut.D01195, Migut.F01117, Migut.F00451, Migut.E00361, Migut.A01202, Migut.I01198, Migut.J01590, Migut.B00884, Migut.G00268, Migut.G00344, Migut.F01259, Migut.O00508, Migut.L01093,
Migut.C00380, Migut.H02394, Migut.D02368, Migut.N02563, Migut.H02545, Migut.E00909, Migut.M01971, Migut.H00270, Migut.I00405, Migut.F00488, Migut.K00212, Migut.J00949, Migut.O00407, Migut.I00256, Migut.N02066, Migut.M01750, Migut.F01238, Migut.N02965, Migut.K01387, Migut.L00232, Migut.K00450, Migut.H00220, Migut.F00581, Migut.F01097, Migut.D00708,
Migut.I00097, Migut.J00788, Migut.O00391, Migut.E01564, Migut.D00838, Migut.J01421, Migut.J01662, Migut.D01715, Migut.M00751, Migut.K00924, Migut.E00609, Migut.J01449, Migut.E01548, Migut.M01661
